Organism: Daucus carota
Source: MapMan bin assignment (PLAZA 5.0)

Genes assigned to this bin (2):
- DCAR_018815
- DCAR_031420

MapMan bin: RNA processing > RNA modification > tRNA methylation > tRNA uridine-methyltransferase (TRM2)
Identifier: 16.5.7.7
Parent bin: RNA processing > RNA modification > tRNA methylation
